Organism: Alcanivorax borkumensis SK2. Proteins placed by automatic annotation (unreviewed entries).

Sub-pathway: L-serine from 3-phospho-D-glycerate
Step 1 of 3: phosphoglycerate dehydrogenase (EC 1.1.1.95); 2-oxoglutarate reductase (EC 1.1.1.399). Genes: serA (ABO_0068, Q0VTE6)
  (2R)-3-phosphoglycerate + NAD(+) = 3-phosphooxypyruvate + NADH + H(+) [RHEA:12641]
  (R)-2-hydroxyglutarate + NAD(+) = 2-oxoglutarate + NADH + H(+) [RHEA:49612]
Step 2 of 3: phosphoserine transaminase (EC 2.6.1.52). Genes: serC (ABO_1750, Q0VNQ0)
  O-phospho-L-serine + 2-oxoglutarate = 3-phosphooxypyruvate + L-glutamate [RHEA:14329]
  4-(phosphooxy)-L-threonine + 2-oxoglutarate = (R)-3-hydroxy-2-oxo-4-phosphooxybutanoate + L-glutamate [RHEA:16573]
Step 3 of 3: phosphoserine phosphatase (EC 3.1.3.3). Genes: serB (ABO_2442, Q0VLQ8)
  O-phospho-D-serine + H2O = D-serine + phosphate [RHEA:24873]
  O-phospho-L-serine + H2O = L-serine + phosphate [RHEA:21208]

Pathway: L-serine biosynthesis (amino-acid biosynthesis) in Alcanivorax borkumensis SK2.
